Organism: Rhodospira trueperi. Proteins placed by automatic annotation (unreviewed entries).

Sub-pathway: alpha-ribazole from 5,6-dimethylbenzimidazole
Step 1 of 2: nicotinate-nucleotide--dimethylbenzimidazole phosphoribosyltransferase (EC 2.4.2.21). Genes: cobT (SAMN05421720_11154, A0A1G7FG50)
  5,6-dimethylbenzimidazole + nicotinate beta-D-ribonucleotide = alpha-ribazole 5'-phosphate + nicotinate + H(+) [RHEA:11196]

Pathway: alpha-ribazole biosynthesis (nucleoside biosynthesis) in Rhodospira trueperi.
